MapMan bin: Cytoskeleton organisation > microfilament network > actin organisation
Species: Medicago truncatula
Database: MapMan bin assignment (PLAZA 5.0)
Identifier: 20.2.3
Parent bin: Cytoskeleton organisation > microfilament network
Child terms with annotated genes: Cytoskeleton organisation > microfilament network > actin organisation > regulator protein (SCAB) (4); Cytoskeleton organisation > microfilament network > actin organisation > regulator protein (CAP1) (1); Cytoskeleton organisation > microfilament network > actin organisation > regulator protein (WALLIN) (1)

Cytoskeleton organisation > microfilament network > actin organisation > regulator protein (SCAB) (4):
Medtr3g045180 Medtr7g089090 Medtr5g088860 Medtr6g079040

Cytoskeleton organisation > microfilament network > actin organisation > regulator protein (CAP1) (1):
- Medtr4g069960

Cytoskeleton organisation > microfilament network > actin organisation > regulator protein (WALLIN) (1):
- Medtr2g005910
